# Nicotinate and nicotinamide metabolism - Microbacterium testaceum
KEGG pathway mts00760
Organism: Microbacterium testaceum (Prokaryotes > Bacteria > Actinomycetota > Microbacterium)
Projected from a reference pathway through KEGG orthologs, so not all of it need apply to this organism.
Class: Metabolism > Metabolism of cofactors and vitamins

NAD biosynthesis, aspartate => quinolinate => NAD (module M00115, complete in this genome)
Step 1: L-Aspartate => Iminoaspartate. L-Aspartate + Oxygen <=> Iminoaspartate + Hydrogen peroxide (R00481, EC 1.4.3.16). Catalysed by L-aspartate oxidase: MTES_3060.
Step 2: Iminoaspartate => Quinolinate. Quinolinate + 2 H2O + Orthophosphate <=> Iminoaspartate + Glycerone phosphate (R04292, EC 2.5.1.72). Catalysed by quinolinate synthase: MTES_3061.
Step 3: Quinolinate => Nicotinate D-ribonucleotide. Nicotinate D-ribonucleotide + Diphosphate + CO2 <=> Quinolinate + 5-Phospho-alpha-D-ribose 1-diphosphate (R03348, EC 2.4.2.19). Catalysed by nicotinate-nucleotide pyrophosphorylase (carboxylating): nadC (MTES_3059).
Step 4: Nicotinate D-ribonucleotide <=> Deamino-NAD+. ATP + Nicotinate D-ribonucleotide <=> Diphosphate + Deamino-NAD+ (R03005, EC 2.7.7.1, 2.7.7.18). Catalysed by nicotinate-nucleotide adenylyltransferase: nadD (MTES_3359); HTH-type transcriptional regulator, transcriptional repressor of NAD biosynthesis genes: MTES_2427.
Step 5: Deamino-NAD+ => NAD+. ATP + Deamino-NAD+ + L-Glutamine + H2O <=> AMP + Diphosphate + NAD+ + L-Glutamate (R00257, EC 6.3.5.1). Catalysed by NAD+ synthase (glutamine-hydrolysing): nadE (MTES_2307).

Further reactions
- Succinate semialdehyde => Succinate. Succinate semialdehyde + NAD+ + H2O <=> Succinate + NADH + H+ (R00713, EC 1.2.1.16). Catalysed by succinate-semialdehyde dehydrogenase / glutarate-semialdehyde dehydrogenase: gabD (MTES_0648), MTES_2461.
- Succinate semialdehyde => Succinate. Succinate semialdehyde + NADP+ + H2O <=> Succinate + NADPH + H+ (R00714, EC 1.2.1.16, 1.2.1.79). Catalysed by succinate-semialdehyde dehydrogenase / glutarate-semialdehyde dehydrogenase: gabD, MTES_2461.
- Nicotinate D-ribonucleotide <=> Nicotinate. Nicotinate D-ribonucleotide + Diphosphate + ADP + Orthophosphate <=> Nicotinate + 5-Phospho-alpha-D-ribose 1-diphosphate + ATP + H2O + H+ (R01724, EC 6.3.4.21). Catalysed by nicotinate phosphoribosyltransferase: MTES_3156.
- Nicotinate D-ribonucleotide => Nicotinate D-ribonucleoside. Nicotinate D-ribonucleotide + H2O <=> Nicotinate D-ribonucleoside + Orthophosphate (R03346, EC 3.1.3.5). Catalysed by 5'-nucleotidase: MTES_1932, MTES_2484; 5'-nucleotidase: MTES_1804.
- Nicotinate D-ribonucleoside <=> Nicotinate. Nicotinate D-ribonucleoside + Orthophosphate <=> Nicotinate + alpha-D-Ribose 1-phosphate + H+ (R02295, EC 2.4.2.1). Catalysed by purine-nucleoside phosphorylase: deoD (MTES_0599).
- Deamino-NAD+ => Nicotinate D-ribonucleotide. Deamino-NAD+ + H2O <=> AMP + Nicotinate D-ribonucleotide (R03004, EC 3.6.1.22). Catalysed by NAD+ diphosphatase: MTES_3122.
- Nicotinamide => Nicotinate. Nicotinamide + H2O <=> Nicotinate + Ammonia (R01268, EC 3.5.1.19). Catalysed by nicotinamidase/pyrazinamidase: MTES_2681.
- NAD+ => Nicotinamide D-ribonucleotide. NAD+ + H2O <=> AMP + Nicotinamide D-ribonucleotide (R00103, EC 3.6.1.22). Catalysed by NAD+ diphosphatase: MTES_3122.
- Nicotinamide D-ribonucleotide <=> NAD+. ATP + Nicotinamide D-ribonucleotide <=> Diphosphate + NAD+ (R00137, EC 2.7.7.1, 2.7.7.18). Catalysed by nicotinate-nucleotide adenylyltransferase: nadD; HTH-type transcriptional regulator, transcriptional repressor of NAD biosynthesis genes: MTES_2427.
- NAD+ => NADP+. ATP + NAD+ <=> ADP + NADP+ (R00104, EC 2.7.1.23). Catalysed by NAD+ kinase: ppnK (MTES_2177).
- Nicotinamide D-ribonucleotide => Nicotinate D-ribonucleotide. Nicotinamide D-ribonucleotide + H2O <=> Nicotinate D-ribonucleotide + Ammonia (R02322, EC 3.5.1.42). Catalysed by nicotinamide-nucleotide amidase: MTES_0308.
- Nicotinamide D-ribonucleotide => Nicotinamide-beta-riboside. Nicotinamide D-ribonucleotide + H2O <=> Nicotinamide-beta-riboside + Orthophosphate (R02323, EC 3.1.3.5). Catalysed by 5'-nucleotidase: MTES_1932, MTES_2484; 5'-nucleotidase: MTES_1804.
- Nicotinamide-beta-riboside <=> Nicotinamide. Nicotinamide-beta-riboside + Orthophosphate <=> Nicotinamide + alpha-D-Ribose 1-phosphate (R02294, EC 2.4.2.1). Catalysed by purine-nucleoside phosphorylase: deoD.
- Nicotinamide-beta-riboside => Nicotinamide D-ribonucleotide. ATP + Nicotinamide-beta-riboside <=> ADP + Nicotinamide D-ribonucleotide (R02324, EC 2.7.1.22). Catalysed by HTH-type transcriptional regulator, transcriptional repressor of NAD biosynthesis genes: MTES_2427.

Modules complete in this genome
- NAD biosynthesis, aspartate => quinolinate => NAD (M00115)
